Organism: Pantoea deleyi. Proteins placed by automatic annotation (unreviewed entries).

Sub-pathway: dimethylallyl diphosphate from (2E)-4-hydroxy-3-methylbutenyl diphosphate
Step 1 of 1: 4-hydroxy-3-methylbut-2-enyl diphosphate reductase (EC 1.17.7.4). Genes: ispH (FJW01_08720, A0A506QF35)
  isopentenyl diphosphate + 2 oxidized [2Fe-2S]-[ferredoxin] + H2O = (2E)-4-hydroxy-3-methylbut-2-enyl diphosphate + 2 reduced [2Fe-2S]-[ferredoxin] + 2 H(+) [RHEA:24488]
  dimethylallyl diphosphate + 2 oxidized [2Fe-2S]-[ferredoxin] + H2O = (2E)-4-hydroxy-3-methylbut-2-enyl diphosphate + 2 reduced [2Fe-2S]-[ferredoxin] + 2 H(+) [RHEA:24825]

Sub-pathway: dimethylallyl diphosphate from isopentenyl diphosphate
Step 1 of 1: isopentenyl-diphosphate Delta-isomerase (EC 5.3.3.2). Genes: idi (FJW01_12965, A0A506Q3T2)
  isopentenyl diphosphate = dimethylallyl diphosphate [RHEA:23284]

Pathway: dimethylallyl diphosphate biosynthesis (isoprenoid biosynthesis) in Pantoea deleyi.
